Organism: Malus domestica
Source: MapMan bin assignment (PLAZA 5.0)

Genes assigned to this bin (2):
- MD09G1060800
- MD17G1056200

MapMan bin: Protein homeostasis > ubiquitin-proteasome system > membrane-associated protein degradation > ER-associated protein degradation (ERAD) > substrate processing > E4 multiubiquitination enzyme (UFD2)
Identifier: 19.2.4.2.3.1
Parent bin: Protein homeostasis > ubiquitin-proteasome system > membrane-associated protein degradation > ER-associated protein degradation (ERAD) > substrate processing
